Glutathione metabolism in Pseudomonas reinekei

Class: Sulfur metabolism. Proteins placed by automatic annotation (unreviewed entries).

Member: glutathione gamma-glutamate hydrolase (EC 3.4.19.13); gamma-glutamyltransferase (EC 2.3.2.2). Genes: BVK86_06860 (A0A1H0RGJ5)
  glutathione + H2O = L-cysteinylglycine + L-glutamate [RHEA:28807]
  an S-substituted glutathione + H2O = an S-substituted L-cysteinylglycine + L-glutamate [RHEA:59468]
  an N-terminal (5-L-glutamyl)-[peptide] + an alpha-amino acid = 5-L-glutamyl amino acid + an N-terminal L-alpha-aminoacyl-[peptide] [RHEA:23904]
Member: glutathione gamma-glutamate hydrolase (EC 3.4.19.13); gamma-glutamyltransferase (EC 2.3.2.2). Genes: BVK86_19245 (A0A1H0TIY4)
  an S-substituted glutathione + H2O = an S-substituted L-cysteinylglycine + L-glutamate [RHEA:59468]
  glutathione + H2O = L-cysteinylglycine + L-glutamate [RHEA:28807]
  an N-terminal (5-L-glutamyl)-[peptide] + an alpha-amino acid = 5-L-glutamyl amino acid + an N-terminal L-alpha-aminoacyl-[peptide] [RHEA:23904]
